Phytohormone action > salicylic acid > perception and signal transduction > receptor protein (NPR3/4)
Citrus clementina, MapMan bin assignment (PLAZA 5.0)

Identifier: 11.8.2.1
Parent bin: Phytohormone action > salicylic acid > perception and signal transduction

Genes assigned to this bin (3):
- Ciclev10033533m.g
- LOC18045545 (BTB/POZ domain and ankyrin repeat-containing protein NPR2)
- LOC18045525 (BTB/POZ domain and ankyrin repeat-containing protein NPR2)
